Cellular respiration > glycolysis > cytosolic glycolysis > glyceraldehyde 3-phosphate dehydrogenase activities > NAD-dependent glyceraldehyde 3-phosphate dehydrogenase
Oryza sativa Japonica Group, MapMan bin assignment (MapMan store resource 541)

Identifier: 2.1.1.4.1
Parent bin: Cellular respiration > glycolysis > cytosolic glycolysis > glyceraldehyde 3-phosphate dehydrogenase activities

Genes assigned to this bin (3):
- LOC4344564 (glyceraldehyde-3-phosphate dehydrogenase 1, cytosolic-like)
- LOC4336216 (glyceraldehyde-3-phosphate dehydrogenase 2, cytosolic-like)
- LOC4329892 (glyceraldehyde-3-phosphate dehydrogenase 3, cytosolic-like)
